Myo-inositol biosynthesis in Tuber aestivum

Class: Polyol metabolism. Proteins placed by automatic annotation (unreviewed entries).

Sub-pathway: myo-inositol from D-glucose 6-phosphate
Step 1 of 2: inositol-3-phosphate synthase (EC 5.5.1.4). Genes: GSTUAT00001812001 (A0A292Q2L6)
  D-glucose 6-phosphate = 1D-myo-inositol 3-phosphate [RHEA:10716]
Step 2 of 2: inositol-phosphate phosphatase (EC 3.1.3.25). Genes: GSTUAT00005772001 (A0A292PTV5)
  a myo-inositol phosphate + H2O = myo-inositol + phosphate [RHEA:24056]
